Proline degradation in Bdellovibrio bacteriovorus HD100

Genome GCF_000196175.1 (Bdellovibrionota); 2 of 2 orthologous groups present.

- AdhE, Succinate-semialdehyde dehydrogenase (COG1012; EC 1.2.1.16): BD_RS00610 (WP_011162743.1, 505 aa), BD_RS02645 (WP_011163151.1, 461 aa), BD_RS05685 (WP_011163752.1, 982 aa), BD_RS06960 (WP_011164016.1, 491 aa), BD_RS08760 (WP_011164379.1, 449 aa), BD_RS10365 (WP_011164698.1, 467 aa)
  (1) succinate semialdehyde + NADP(+) + H2O = succinate + NADPH + 2 H(+). (2) succinate semialdehyde + NAD(+) + H2O = succinate + NADH + 2 H(+)
- PutA, Proline dehydrogenase (COG0506; EC 1.5.5.2): BD_RS05685 (WP_011163752.1, 982 aa)
  L-proline + a quinone = (S)-1-pyrroline-5-carboxylate + a quinol + H(+)
